1-deoxy-D-xylulose 5-phosphate biosynthesis in Limimaricola soesokkakensis

Class: Metabolic intermediate biosynthesis. Proteins placed by automatic annotation (unreviewed entries).

Sub-pathway: 1-deoxy-D-xylulose 5-phosphate from D-glyceraldehyde 3-phosphate and pyruvate
Step 1 of 1: 1-deoxy-D-xylulose-5-phosphate synthase (EC 2.2.1.7). Genes: dxs (CLV79_101131, A0A1X6YPP6)
  D-glyceraldehyde 3-phosphate + pyruvate + H(+) = 1-deoxy-D-xylulose 5-phosphate + CO2 [RHEA:12605]
